Peptidoglycan recycling in Caballeronia novacaledonica

Class: Cell wall biogenesis. Proteins placed by automatic annotation (unreviewed entries).

Member: anhydro-N-acetylmuramic acid kinase (EC 2.7.1.170). Genes: anmK (NOV72_02376, A0A2U3I4T0)
  1,6-anhydro-N-acetyl-beta-muramate + ATP + H2O = N-acetyl-D-muramate 6-phosphate + ADP + H(+) [RHEA:24952]
Member: UDP-N-acetylmuramate L-alanyl-gamma-D-glutamyl-meso-2,6-diaminoheptanedioate ligase (EC 6.3.2.45). Genes: mpl (NOV72_04498, A0A2U3IAR2)
  UDP-N-acetyl-alpha-D-muramate + L-alanyl-gamma-D-glutamyl-meso-2,6-diaminopimelate + ATP = UDP-N-acetyl-alpha-D-muramoyl-L-alanyl-gamma-D-glutamyl-meso-2,6-diaminopimelate + ADP + phosphate + H(+) [RHEA:29563]
Other members. Genes: nagZ (NOV72_05545, A0A2U3IDQ0)
